Organism: Sarcina JB2, genome GCF_015708635.1 (Clostridia); 40 of 67 orthologous groups of one pathway present.

- DusA, tRNA-dihydrouridine synthase (COG0042; EC 1.3.1.91): HH195_RS10030 (WP_196370986.1, 326 aa), HH195_RS10950 (WP_196371108.1, 322 aa)
  (1) 5,6-dihydrouridine(20) in tRNA + NADP(+) = uridine(20) in tRNA + NADPH + H(+). (2) 5,6-dihydrouridine(20) in tRNA + NAD(+) = uridine(20) in tRNA + NADH + H(+)
- MiaA, tRNA A37 N6-isopentenylltransferase MiaA (COG0324; EC 2.5.1.75): HH195_RS04850 (WP_196371776.1, 314 aa)
  adenosine(37) in tRNA + dimethylallyl diphosphate = N(6)-dimethylallyladenosine(37) in tRNA + diphosphate
- MiaB, tRNA A37 methylthiotransferase MiaB (COG0621; EC 2.8.4.3): HH195_RS05185 (WP_196371823.1, 443 aa), HH195_RS06670 (WP_196370366.1, 444 aa), HH195_RS08230 (WP_055259337.1, 434 aa)
  N(6)-dimethylallyladenosine(37) in tRNA + (sulfur carrier)-SH + AH2 + 2 S-adenosyl-L-methionine = 2-methylsulfanyl-N(6)-dimethylallyladenosine(37) in tRNA + (sulfur carrier)-H + 5'-deoxyadenosine + L-methionine + A + S-adenosyl-L-homocysteine + 2 H(+)
- TsaB, tRNA A37 threonylcarbamoyladenosine modification protein TsaB (COG1214): HH195_RS08720 (WP_196370874.1, 233 aa)
- TsaC, tRNA A37 threonylcarbamoyladenosine synthetase subunit TsaC/SUA5/YrdC (COG0009; EC 2.7.7.87): HH195_RS08920 (WP_196370888.1, 350 aa)
  L-threonine + hydrogencarbonate + ATP = L-threonylcarbamoyladenylate + diphosphate + H2O
- TsaD, tRNA A37 threonylcarbamoyltransferase TsaD (COG0533; EC 2.3.1.234): HH195_RS09020 (WP_055259602.1, 339 aa)
  L-threonylcarbamoyladenylate + adenosine(37) in tRNA = N(6)-L-threonylcarbamoyladenosine(37) in tRNA + AMP + H(+)
- TsaE, tRNA A37 threonylcarbamoyladenosine biosynthesis protein TsaE (COG0802): HH195_RS08715 (WP_195925623.1, 154 aa)
- TcdA, tRNA A37 threonylcarbamoyladenosine dehydratase (COG1179): HH195_RS00445 (WP_196371187.1, 253 aa), HH195_RS05675 (WP_196370124.1, 269 aa)
- Trm11, tRNA G10 N-methylase Trm11 (COG1041; EC 2.1.1.214): HH195_RS03925 (WP_196371654.1, 320 aa)
  guanosine(10) in tRNA + S-adenosyl-L-methionine = N(2)-methylguanosine(10) in tRNA + S-adenosyl-L-homocysteine + H(+)
- TrmB, tRNA G46 N7-methylase TrmB (COG0220; EC 2.1.1.33): HH195_RS05875 (WP_055256996.1, 219 aa)
  guanosine(46) in tRNA + S-adenosyl-L-methionine = N(7)-methylguanosine(46) in tRNA + S-adenosyl-L-homocysteine
- TrmD, tRNA G37 N-methylase TrmD (COG0336; EC 2.1.1.228): HH195_RS06840 (WP_055257175.1, 234 aa)
  guanosine(37) in tRNA + S-adenosyl-L-methionine = N(1)-methylguanosine(37) in tRNA + S-adenosyl-L-homocysteine + H(+)
- MnmA, tRNA U34 2-thiouridine synthase MnmA/TrmU, contains the PP-loop ATPase domain (COG0482; EC 2.8.1.13): HH195_RS07200 (WP_055257243.1, 358 aa)
  S-sulfanyl-L-cysteinyl-[protein] + uridine(34) in tRNA + AH2 + ATP = 2-thiouridine(34) in tRNA + L-cysteinyl-[protein] + A + AMP + diphosphate + H(+)
- MnmE, tRNA U34 5-carboxymethylaminomethyl modifying GTPase MnmE/TrmE (COG0486): HH195_RS11380 (WP_055259147.1, 457 aa)
- MnmG, tRNA U34 5-carboxymethylaminomethyl modifying enzyme MnmG/GidA (COG0445): HH195_RS07220 (WP_055257247.1, 425 aa), HH195_RS11375 (WP_055259146.1, 626 aa)
- PcnB, tRNA nucleotidyltransferase/poly(A) polymerase (COG0617; EC 2.7.7.72): HH195_RS00145 (WP_196371155.1, 415 aa)
  a tRNA precursor + 2 CTP + ATP = a tRNA with a 3' CCA end + 3 diphosphate
- QueA, S-adenosylmethionine:tRNA-ribosyltransferase-isomerase (queuine synthetase) (COG0809; EC 2.4.99.17): HH195_RS07990 (WP_196370683.1, 341 aa)
  7-aminomethyl-7-carbaguanosine(34) in tRNA + S-adenosyl-L-methionine = epoxyqueuosine(34) in tRNA + adenine + L-methionine + 2 H(+)
- QueC, 7-cyano-7-deazaguanine synthase (queuosine biosynthesis) (COG0603; EC 6.3.4.20): HH195_RS05920 (WP_055257005.1, 219 aa)
  7-carboxy-7-carbaguanine + NH4(+) + 2 ATP = 7-cyano-7-carbaguanine + 2 AMP + 2 diphosphate + 2 H(+)
- QueD, 6-pyruvoyl-tetrahydropterin synthase (COG0720; EC 4.1.2.50): HH195_RS01345 (WP_196371300.1, 118 aa), HH195_RS05935 (WP_055257008.1, 154 aa)
  7,8-dihydroneopterin 3'-triphosphate + H2O = 6-carboxy-5,6,7,8-tetrahydropterin + triphosphate + acetaldehyde + 2 H(+)
- QueE, 7-carboxy-7-deazaguanine synthase NrdG/QueE (COG0602; EC:4.3.99.3): HH195_RS03085 (WP_058992997.1, 165 aa), HH195_RS05930 (WP_055257007.1, 218 aa)
  6-carboxy-5,6,7,8-tetrahydropterin + H(+) = 7-carboxy-7-carbaguanine + NH4(+)
- QueFC, NADPH-dependent 7-cyano-7-deazaguanine reductase QueF, C-terminal domain (COG0780; EC 1.7.1.13): HH195_RS05915 (WP_055257004.1, 166 aa)
  7-aminomethyl-7-carbaguanine + 2 NADP(+) = 7-cyano-7-carbaguanine + 2 NADPH + 3 H(+)
- QueG, Epoxyqueuosine reductase QueG (queuosine biosynthesis) (COG1600; EC 1.17.99.6): HH195_RS02715 (WP_196371477.1, 328 aa)
  epoxyqueuosine(34) in tRNA + AH2 = queuosine(34) in tRNA + A + H2O
- SpoU, tRNA G18 (ribose-2'-O)-methylase SpoU (COG0566; EC 2.1.1.34): HH195_RS07740 (WP_196370615.1, 260 aa), HH195_RS09850 (WP_196370972.1, 284 aa)
  guanosine(18) in tRNA + S-adenosyl-L-methionine = 2'-O-methylguanosine(18) in tRNA + S-adenosyl-L-homocysteine + H(+)
- TadA, tRNA(Arg) A34 adenosine deaminase TadA (COG0590; EC 3.5.4.33): HH195_RS00340 (WP_082412358.1, 144 aa), HH195_RS02320 (WP_058992843.1, 157 aa)
  adenosine(34) in tRNA + H2O + H(+) = inosine(34) in tRNA + NH4(+)
- RluF, tRNA(Tyr)-35 pseudouridylate synthase RluF (COG1187): HH195_RS00990 (WP_196371252.1, 262 aa), HH195_RS05225 (WP_196371828.1, 236 aa), HH195_RS09185 (WP_196370913.1, 242 aa), HH195_RS09330 (WP_196370932.1, 254 aa)
- Tgt, Queuine/archaeosine tRNA-ribosyltransferase (COG0343; EC 2.4.2.29): HH195_RS07985 (WP_055259253.1, 380 aa)
  7-aminomethyl-7-carbaguanine + guanosine(34) in tRNA = 7-aminomethyl-7-carbaguanosine(34) in tRNA + guanine
- TilS, tRNA(Ile)-lysidine synthase TilS/MesJ or tRNA-C32 2-thiocytidine synthase TtcA (COG0037; EC 6.3.4.19;EC 2.8.1.-): HH195_RS10055 (WP_196370988.1, 470 aa)
  cytidine(34) in tRNA(Ile2) + L-lysine + ATP = lysidine(34) in tRNA(Ile2) + AMP + diphosphate + H(+)
- TmcAL, tRNA(Met) C34-N4-acetylcytidine synthase TmcAL (COG1323; EC 6.3.4.-): HH195_RS06920 (WP_196370418.1, 398 aa)
- Trm4, tRNA-C34 or C48 C5-methylase Trm4/Trm9 (COG0144; EC:2.1.1.229;EC 2.1.1.-): HH195_RS06995 (WP_196370436.1, 439 aa)
  5-(carboxymethyl)uridine(34) in tRNA + S-adenosyl-L-methionine = 5-(2-methoxy-2-oxoethyl)uridine(34) in tRNA + S-adenosyl-L-homocysteine
- TrmA, tRNA/tmRNA/rRNA uracil-C5-methylase, TrmA/RlmC/RlmD family (COG2265; EC 2.1.1.35;EC 2.1.1.189;EC 2.1.1.190): HH195_RS00920 (WP_196371238.1, 456 aa), HH195_RS08545 (WP_196370859.1, 451 aa)
  uridine(54) in tRNA + S-adenosyl-L-methionine = 5-methyluridine(54) in tRNA + S-adenosyl-L-homocysteine + H(+); uridine(747) in 23S rRNA + S-adenosyl-L-methionine = 5-methyluridine(747) in 23S rRNA + S-adenosyl-L-homocysteine + H(+); uridine(1939) in 23S rRNA + S-adenosyl-L-methionine = 5-methyluridine(1939) in 23S rRNA + S-adenosyl-L-homocysteine + H(+)
- Dcm, tRNA-C38 C5-methylase DNMT2/TRDMT1 (COG0270; EC 2.1.1.204): HH195_RS11135 (WP_196371130.1, 332 aa)
  cytidine(38) in tRNA + S-adenosyl-L-methionine = 5-methylcytidine(38) in tRNA + S-adenosyl-L-homocysteine + H(+)
- CmoB, tRNA-U34 carboxymethyltransferase CmoB (COG0500; EC 2.5.1.-): HH195_RS04795 (WP_196371769.1, 387 aa)
- TapT, tRNA-U47 aminocarboxypropyltransferase TapT (COG1187; EC:2.5.1.25): HH195_RS00990 (WP_196371252.1, 262 aa), HH195_RS05225 (WP_196371828.1, 236 aa), HH195_RS09185 (WP_196370913.1, 242 aa), HH195_RS09330 (WP_196370932.1, 254 aa)
  a uridine in tRNA + S-adenosyl-L-methionine = a 3-[(3S)-3-amino-3-carboxypropyl]uridine in tRNA + S-methyl-5'-thioadenosine + H(+)
- TrmK, tRNA-A22 N1-methylase (COG2384; EC 2.1.1.217): HH195_RS08140 (WP_196370729.1, 230 aa)
  adenosine(22) in tRNA + S-adenosyl-L-methionine = N(1)-methyladenosine(22) in tRNA + S-adenosyl-L-homocysteine + H(+)
- TrmL, tRNA(Leu) C34 or U34 (ribose-2'-O)-methylase TrmL, contains SPOUT domain (COG0219; EC 2.1.1.207): HH195_RS02755 (WP_055258466.1, 153 aa)
  (1) cytidine(34) in tRNA + S-adenosyl-L-methionine = 2'-O-methylcytidine(34) in tRNA + S-adenosyl-L-homocysteine + H(+). (2) 5-carboxymethylaminomethyluridine(34) in tRNA(Leu) + S-adenosyl-L-methionine = 5-carboxymethylaminomethyl-2'-O-methyluridine(34) in tRNA(Leu) + S-adenosyl-L-homocysteine + H(+)
- TrmN6, tRNA1(Val) A37 N6-methylase TrmN6 (COG4123; EC 2.1.1.223): HH195_RS00715 (WP_196371211.1, 250 aa)
  adenosine(37) in tRNA1(Val) + S-adenosyl-L-methionine = N(6)-methyladenosine(37) in tRNA1(Val) + S-adenosyl-L-homocysteine + H(+)
- TrmR, tRNA 5-hydroxyU34 O-methylase TrmR/YrrM (COG4122; EC 2.1.1.-): HH195_RS07145 (WP_196370462.1, 214 aa)
- Trm14, tRNA-G6 N2-methylase Trm14 (COG0116; EC 2.1.1.256): HH195_RS07450 (WP_196370529.1, 373 aa)
  guanosine(6) in tRNA + S-adenosyl-L-methionine = N(2)-methylguanosine(6) in tRNA + S-adenosyl-L-homocysteine + H(+)
- TruA, tRNA-U38,U39,U40 pseudouridine synthase TruA (COG0101; EC 5.4.99.12): HH195_RS04400 (WP_196371715.1, 249 aa), HH195_RS09585 (WP_196370964.1, 244 aa)
  uridine(38/39/40) in tRNA = pseudouridine(38/39/40) in tRNA
- TruB, tRNA-U55 pseudouridine synthase TruB (COG0130; EC 5.4.99.25): HH195_RS06710 (WP_196370378.1, 294 aa)
  uridine(55) in tRNA = pseudouridine(55) in tRNA
- Tyw1, Wyosine [tRNA(Phe)-imidazoG37] synthetase (COG0731; EC 4.1.3.44): HH195_RS03890 (WP_196371650.1, 229 aa)
  N(1)-methylguanosine(37) in tRNA(Phe) + pyruvate + S-adenosyl-L-methionine = 4-demethylwyosine(37) in tRNA(Phe) + 5'-deoxyadenosine + L-methionine + CO2 + H2O
Not found in this genome: MiaE (COG4445), Bud32 (COG3642), Pcc1 (COG2892), MnmC (COG4121), CCA1 (COG1746), Cgi121 (COG1617), Gcd14 (COG2519), Pus10 (COG1258), SEN2 (COG1676), SelU (COG2603), Tan1 (COG1818), Thg1 (COG4021), TiaS (COG1571), TmcA (COG1444), Trl1 (COG5324), Trm5 (COG2520), Trm7 (COG0293), TrmFO (COG1206), TrmJ (COG0565), CmoM (COG2227), TrmO (COG1720), TrmY (COG1901), Trm1 (COG1867), Trm10 (COG2419), TruD (COG0585), Tyw3 (COG1590),  (COG2117)

Pathway or system: tRNA modification.
